Sulfur relay system - Clostridium thermosuccinogenes
KEGG pathway cthd04122
Organism: Clostridium thermosuccinogenes (Prokaryotes > Bacteria > Clostridia > Clostridium)
Genes are placed on KEGG's reference pathway by orthology. The organism may not use every step.
Class: Genetic Information Processing > Folding, sorting and degradation

## Interactions and regulation (reference wiring, genes placed by orthology)
* nifS/CDO33_08930 [iscS] activates CDO33_08925 [thiI].

## Genes
* nifS (CDO33_08855): cysteine desulfurase NifS [K04487; EC 2.8.1.7]
* CDO33_08930: cysteine desulfurase NifS [K04487; EC 2.8.1.7]
* CDO33_11470: tRNA 2-thiouridine(34) synthase MnmA [K00566; EC 2.8.1.13]
* CDO33_08845: tRNA 2-thiouridine(34) synthase MnmA [K00566; EC 2.8.1.13]
* CDO33_08925: tRNA 4-thiouridine(8) synthase ThiI [K03151; EC 2.8.1.4]
